Zpz_sc02813.1.g00030.1.sm.mk targets (part 6 of 8)
Zoysia pacifica, PlantRegMap

Genes with the motif in their promoter, continued:
Zpz_sc01379.1.g00140.1.sm.mkhc, Zpz_sc03012.1.g00040.1.sm.mk, Zpz_sc03290.1.g00050.1.sm.mk, Zpz_sc01496.1.g00100.1.sm.mk, Zpz_sc02555.1.g00030.1.am.mk, Zpz_sc00001.1.g02410.1.sm.mkhc, Zpz_sc00459.1.g00130.1.sm.mk, Zpz_sc01256.1.g00170.1.sm.mk, Zpz_sc00077.1.g00540.1.sm.mkhc, Zpz_sc00418.1.g00320.1.sm.mk, Zpz_sc02356.1.g00070.1.am.mk, Zpz_sc00234.1.g00540.1.sm.mkhc, Zpz_sc03566.1.g00010.1.sm.mkhc, Zpz_sc00346.1.g00400.1.sm.mk, Zpz_sc04466.1.g00020.1.am.mk, Zpz_sc00998.1.g00090.1.sm.mkhc, Zpz_sc00537.1.g00220.1.am.mkhc, Zpz_sc00013.1.g01090.1.sm.mk, Zpz_sc00175.1.g00460.1.am.mk, Zpz_sc00653.1.g00070.1.sm.mkhc, Zpz_sc01662.1.g00120.1.sm.mkhc, Zpz_sc02446.1.g00100.1.sm.mk, Zpz_sc00120.1.g00590.1.am.mk, Zpz_sc01517.1.g00040.1.sm.mk, Zpz_sc01336.1.g00080.1.am.mkhc,
Zpz_sc00558.1.g00140.1.am.mk, Zpz_sc09020.1.g00020.1.am.mk, Zpz_sc00137.1.g00200.1.am.mk, Zpz_sc04136.1.g00060.1.sm.mk, Zpz_sc01732.1.g00070.1.am.mk, Zpz_sc00085.1.g00160.1.am.mk, Zpz_sc00322.1.g00040.1.sm.mk, Zpz_sc01642.1.g00150.1.sm.mkhc, Zpz_sc00194.1.g00100.1.sm.mkhc, Zpz_sc00026.1.g01230.1.am.mk, Zpz_sc02754.1.g00020.1.sm.mkhc, Zpz_sc00554.1.g00230.1.am.mk, Zpz_sc03813.1.g00030.1.am.mk, Zpz_sc00363.1.g00320.1.am.mk, Zpz_sc01761.1.g00020.1.sm.mk, Zpz_sc00534.1.g00200.1.sm.mkhc, Zpz_sc00122.1.g00140.1.am.mk, Zpz_sc01972.1.g00030.1.sm.mk, Zpz_sc02620.1.g00030.1.sm.mkhc, Zpz_sc05802.1.g00020.1.am.mkhc, Zpz_sc01555.1.g00020.1.am.mk, Zpz_sc00516.1.g00050.1.am.mkhc, Zpz_sc00309.1.g00450.1.sm.mkhc, Zpz_sc00037.1.g00240.1.am.mk, Zpz_sc00754.1.g00010.1.am.mk,
Zpz_sc00907.1.g00250.1.sm.mkhc, Zpz_sc06086.1.g00020.1.am.mk, Zpz_sc01126.1.g00310.1.am.mk, Zpz_sc00097.1.g00430.1.sm.mk, Zpz_sc00196.1.g00130.1.sm.mk, Zpz_sc00412.1.g00420.1.sm.mkhc, Zpz_sc02617.1.g00030.1.sm.mkhc, Zpz_sc02468.1.g00120.1.am.mk, Zpz_sc02462.1.g00070.1.sm.mk, Zpz_sc00591.1.g00080.1.am.mk, Zpz_sc03186.1.g00020.1.sm.mk, Zpz_sc00475.1.g00010.1.am.mk, Zpz_sc00627.1.g00230.1.sm.mk, Zpz_sc00657.1.g00330.1.sm.mkhc, Zpz_sc03162.1.g00030.1.sm.mkhc, Zpz_sc00484.1.g00150.1.es.mkhc, Zpz_sc10836.1.g00010.1.sm.mk, Zpz_sc01723.1.g00100.1.sm.mk, Zpz_sc03808.1.g00050.1.sm.mkhc, Zpz_sc00803.1.g00180.1.sm.mkhc, Zpz_sc00292.1.g00070.1.am.mkhc, Zpz_sc01502.1.g00050.1.am.mkhc, Zpz_sc00037.1.g00200.1.am.mk, Zpz_sc00712.1.g00090.1.sm.mk, Zpz_sc01869.1.g00040.1.sm.mk,
Zpz_sc02425.1.g00040.1.sm.mk, Zpz_sc08964.1.g00010.1.sm.mk, Zpz_sc00132.1.g00630.1.am.mk, Zpz_sc00620.1.g00060.1.am.mk, Zpz_sc00053.1.g00590.1.sm.mkhc, Zpz_sc01354.1.g00080.1.sm.mkhc, Zpz_sc00459.1.g00370.1.am.mkhc, Zpz_sc02786.1.g00050.1.am.mk, Zpz_sc00771.1.g00120.1.sm.mk, Zpz_sc01782.1.g00040.1.sm.mk, Zpz_sc00121.1.g00680.1.sm.mkhc, Zpz_sc00746.1.g00220.1.am.mk, Zpz_sc00068.1.g00220.1.sm.mk, Zpz_sc00032.1.g00450.1.sm.mk, Zpz_sc00880.1.g00100.1.sm.mkhc, Zpz_sc00596.1.g00020.1.am.mk, Zpz_sc00591.1.g00180.1.sm.mk, Zpz_sc00811.1.g00260.1.am.mk, Zpz_sc00110.1.g00100.1.sm.mkhc, Zpz_sc00025.1.g00290.1.am.mkhc, Zpz_sc04497.1.g00010.1.sm.mkhc, Zpz_sc02747.1.g00040.1.am.mkhc, Zpz_sc00150.1.g00240.1.sm.mk, Zpz_sc04850.1.g00040.1.sm.mkhc, Zpz_sc00165.1.g00680.1.am.mk,
Zpz_sc00836.1.g00080.1.sm.mkhc, Zpz_sc02448.1.g00050.1.am.mk, Zpz_sc00425.1.g00250.1.sm.mk, Zpz_sc01861.1.g00030.1.sm.mkhc, Zpz_sc00169.1.g00450.1.am.mk, Zpz_sc01202.1.g00220.1.am.mk, Zpz_sc02457.1.g00090.1.am.mk, Zpz_sc00060.1.g00630.1.sm.mkhc, Zpz_sc01719.1.g00090.1.sm.mkhc, Zpz_sc02221.1.g00090.1.am.mk, Zpz_sc06463.1.g00020.1.sm.mk, Zpz_sc00357.1.g00180.1.am.mk, Zpz_sc00960.1.g00130.1.sm.mk, Zpz_sc01871.1.g00120.1.sm.mkhc, Zpz_sc01457.1.g00010.1.am.mk, Zpz_sc00095.1.g00280.1.sm.mk, Zpz_sc05096.1.g00030.1.sm.mk, Zpz_sc00030.1.g00180.1.am.mk, Zpz_sc00983.1.g00010.1.am.mk, Zpz_sc00403.1.g00020.1.sm.mkhc, Zpz_sc00004.1.g00220.1.sm.mkhc, Zpz_sc01265.1.g00030.1.am.mk, Zpz_sc00110.1.g00260.1.am.mk, Zpz_sc01496.1.g00090.1.sm.mkhc, Zpz_sc00088.1.g00660.1.sm.mkhc,
Zpz_sc03383.1.g00020.1.sm.mk, Zpz_sc01161.1.g00100.1.sm.mk, Zpz_sc02693.1.g00100.1.sm.mk, Zpz_sc00376.1.g00180.1.am.mk, Zpz_sc00411.1.g00250.1.am.mk, Zpz_sc00793.1.g00280.1.sm.mkhc, Zpz_sc01676.1.g00060.1.sm.mkhc, Zpz_sc00047.1.g00310.1.sm.mkhc, Zpz_sc01591.1.g00030.1.sm.mk, Zpz_sc06035.1.g00020.1.am.mk, Zpz_sc02506.1.g00100.1.am.mkhc, Zpz_sc01633.1.g00160.1.am.mk, Zpz_sc01159.1.g00020.1.am.mk, Zpz_sc00090.1.g00720.1.sm.mk, Zpz_sc02291.1.g00060.1.sm.mkhc, Zpz_sc00201.1.g00030.1.sm.mk, Zpz_sc00113.1.g00670.1.sm.mkhc, Zpz_sc02770.1.g00020.1.am.mk, Zpz_sc04346.1.g00020.1.am.mk, Zpz_sc00058.1.g00610.1.am.mk, Zpz_sc03222.1.g00010.1.am.mk, Zpz_sc00244.1.g00410.1.am.mk, Zpz_sc00865.1.g00080.1.sm.mkhc, Zpz_sc00025.1.g00530.1.am.mk, Zpz_sc00196.1.g00320.1.am.mk,
Zpz_sc00620.1.g00050.1.am.mk, Zpz_sc01511.1.g00090.1.sm.mk, Zpz_sc00446.1.g00010.1.am.mk, Zpz_sc04938.1.g00020.1.am.mk, Zpz_sc00050.1.g00610.1.am.mk, Zpz_sc07148.1.g00010.1.am.mk, Zpz_sc03080.1.g00100.1.am.mk, Zpz_sc00725.1.g00280.1.sm.mkhc, Zpz_sc02327.1.g00030.1.am.mk, Zpz_sc00844.1.g00230.1.am.mkhc, Zpz_sc07198.1.g00010.1.am.mk, Zpz_sc00942.1.g00120.1.am.mk, Zpz_sc03202.1.g00060.1.sm.mkhc, Zpz_sc00509.1.g00140.1.am.mk, Zpz_sc00167.1.g00340.1.sm.mkhc, Zpz_sc05984.1.g00010.1.am.mk, Zpz_sc00030.1.g00270.1.sm.mk, Zpz_sc01212.1.g00230.1.am.mk, Zpz_sc00332.1.g00180.1.am.mk, Zpz_sc05420.1.g00010.1.am.mk, Zpz_sc02563.1.g00100.1.sm.mk, Zpz_sc02032.1.g00180.1.am.mkhc, Zpz_sc00633.1.g00030.1.sm.mk, Zpz_sc01060.1.g00030.1.sm.mkhc, Zpz_sc00935.1.g00220.1.am.mk,
Zpz_sc00829.1.g00220.1.es.mkhc, Zpz_sc00921.1.g00080.1.am.mk, Zpz_sc00998.1.g00080.1.am.mk, Zpz_sc00027.1.g00820.1.sm.mkhc, Zpz_sc01089.1.g00010.1.am.mk, Zpz_sc02713.1.g00010.1.am.mk, Zpz_sc00091.1.g00330.1.es.mkhc, Zpz_sc01008.1.g00120.1.am.mk, Zpz_sc00222.1.g00090.1.am.mk, Zpz_sc00036.1.g01020.1.sm.mkhc, Zpz_sc04491.1.g00010.1.sm.mk, Zpz_sc00947.1.g00180.1.sm.mkhc, Zpz_sc00834.1.g00080.1.sm.mk, Zpz_sc00793.1.g00010.1.am.mk, Zpz_sc00859.1.g00190.1.am.mk, Zpz_sc00685.1.g00160.1.sm.mk, Zpz_sc00954.1.g00150.1.sm.mkhc, Zpz_sc01733.1.g00120.1.sm.mkhc, Zpz_sc00007.1.g00510.1.am.mkhc, Zpz_sc04565.1.g00060.1.sm.mkhc, Zpz_sc03407.1.g00060.1.sm.mk, Zpz_sc01350.1.g00030.1.am.mk, Zpz_sc01255.1.g00110.1.sm.mkhc, Zpz_sc00444.1.g00130.1.sm.mk, Zpz_sc00187.1.g00690.1.sm.mk,
Zpz_sc02882.1.g00020.1.am.mk, Zpz_sc00923.1.g00160.1.am.mk, Zpz_sc04267.1.g00060.1.am.mk, Zpz_sc02245.1.g00020.1.sm.mk, Zpz_sc03202.1.g00080.1.sm.mk, Zpz_sc05236.1.g00020.1.am.mk, Zpz_sc04120.1.g00020.1.sm.mkhc, Zpz_sc00897.1.g00020.1.am.mk, Zpz_sc00004.1.g01350.1.am.mk, Zpz_sc00064.1.g00490.1.sm.mk, Zpz_sc00677.1.g00010.1.sm.mk, Zpz_sc02694.1.g00090.1.am.mk, Zpz_sc03203.1.g00040.1.sm.mkhc, Zpz_sc04452.1.g00020.1.am.mkhc, Zpz_sc01312.1.g00060.1.sm.mk, Zpz_sc02028.1.g00040.1.sm.mk, Zpz_sc01482.1.g00250.1.am.mkhc, Zpz_sc04850.1.g00010.1.sm.mkhc, Zpz_sc00148.1.g00400.1.am.mkhc, Zpz_sc00013.1.g00050.1.sm.mkhc, Zpz_sc04882.1.g00030.1.am.mk, Zpz_sc00282.1.g00340.1.sm.mkhc, Zpz_sc00121.1.g00090.1.am.mk, Zpz_sc01591.1.g00130.1.sm.mkhc, Zpz_sc00395.1.g00220.1.sm.mk,
Zpz_sc00029.1.g00350.1.am.mk, Zpz_sc02377.1.g00080.1.am.mk, Zpz_sc00077.1.g00730.1.am.mkhc, Zpz_sc02826.1.g00020.1.sm.mkhc, Zpz_sc00592.1.g00170.1.sm.mk, Zpz_sc00017.1.g00510.1.sm.mkhc, Zpz_sc04654.1.g00010.1.sm.mk, Zpz_sc00501.1.g00320.1.am.mkhc, Zpz_sc00039.1.g00070.1.sm.mkhc, Zpz_sc01711.1.g00090.1.am.mk, Zpz_sc00054.1.g00210.1.am.mk, Zpz_sc03981.1.g00040.1.am.mk, Zpz_sc00912.1.g00130.1.sm.mk, Zpz_sc00858.1.g00090.1.sm.mk, Zpz_sc00097.1.g00290.1.sm.mkhc, Zpz_sc02220.1.g00060.1.am.mkhc, Zpz_sc00606.1.g00080.1.am.mk, Zpz_sc00758.1.g00120.1.am.mk, Zpz_sc01240.1.g00120.1.sm.mkhc, Zpz_sc05214.1.g00040.1.am.mk, Zpz_sc06121.1.g00020.1.am.mk, Zpz_sc00764.1.g00090.1.sm.mkhc, Zpz_sc02577.1.g00060.1.sm.mk, Zpz_sc00794.1.g00220.1.sm.mkhc, Zpz_sc00419.1.g00340.1.am.mk,
Zpz_sc00004.1.g00540.1.am.mk, Zpz_sc00381.1.g00170.1.sm.mk, Zpz_sc00931.1.g00080.1.am.mk, Zpz_sc00727.1.g00140.1.am.mk, Zpz_sc00373.1.g00140.1.sm.mkhc, Zpz_sc00867.1.g00020.1.sm.mk, Zpz_sc00341.1.g00040.1.am.mk, Zpz_sc03542.1.g00010.1.sm.mkhc, Zpz_sc00782.1.g00330.1.am.mk, Zpz_sc00036.1.g01100.1.am.mkhc, Zpz_sc00851.1.g00120.1.sm.mkhc, Zpz_sc00539.1.g00030.1.am.mk, Zpz_sc04689.1.g00010.1.sm.mkhc, Zpz_sc00495.1.g00100.1.am.mk, Zpz_sc00172.1.g00290.1.sm.mk, Zpz_sc01485.1.g00110.1.sm.mkhc, Zpz_sc02459.1.g00040.1.am.mk, Zpz_sc00292.1.g00060.1.sm.mkhc, Zpz_sc02259.1.g00020.1.sm.mkhc, Zpz_sc03618.1.g00020.1.am.mk, Zpz_sc00986.1.g00130.1.sm.mkhc, Zpz_sc00967.1.g00030.1.sm.mk, Zpz_sc00620.1.g00100.1.sm.mk, Zpz_sc02767.1.g00010.1.sm.mkhc, Zpz_sc07609.1.g00010.1.am.mk,
Zpz_sc00947.1.g00200.1.sm.mk, Zpz_sc01770.1.g00100.1.sm.mk, Zpz_sc00109.1.g00260.1.sm.mkhc, Zpz_sc01046.1.g00050.1.am.mk, Zpz_sc04069.1.g00060.1.am.mk, Zpz_sc02059.1.g00020.1.am.mk, Zpz_sc02733.1.g00020.1.am.mkhc, Zpz_sc02588.1.g00040.1.sm.mk, Zpz_sc01757.1.g00020.1.am.mk, Zpz_sc00164.1.g00080.1.am.mk, Zpz_sc01963.1.g00060.1.sm.mkhc, Zpz_sc04587.1.g00040.1.am.mk, Zpz_sc02440.1.g00020.1.am.mk, Zpz_sc02842.1.g00010.1.sm.mkhc, Zpz_sc00461.1.g00060.1.sm.mk, Zpz_sc00099.1.g00260.1.am.mk, Zpz_sc02016.1.g00130.1.sm.mkhc, Zpz_sc00042.1.g00300.1.sm.mkhc, Zpz_sc02339.1.g00070.1.sm.mkhc, Zpz_sc00113.1.g00590.1.am.mkhc, Zpz_sc00401.1.g00080.1.am.mk, Zpz_sc00036.1.g00250.1.am.mk, Zpz_sc00853.1.g00120.1.am.mk, Zpz_sc00004.1.g00330.1.sm.mkhc, Zpz_sc01403.1.g00080.1.sm.mkhc,
Zpz_sc00181.1.g00140.1.am.mk, Zpz_sc00614.1.g00010.1.am.mk, Zpz_sc07350.1.g00010.1.am.mk, Zpz_sc00931.1.g00180.1.am.mk, Zpz_sc02133.1.g00090.1.sm.mkhc, Zpz_sc00514.1.g00130.1.sm.mk, Zpz_sc03769.1.g00050.1.sm.mk, Zpz_sc03561.1.g00080.1.sm.mk, Zpz_sc00843.1.g00140.1.sm.mkhc, Zpz_sc00029.1.g00150.1.es.mkhc, Zpz_sc02305.1.g00020.1.am.mk, Zpz_sc00518.1.g00220.1.sm.mkhc, Zpz_sc00738.1.g00100.1.sm.mkhc, Zpz_sc03540.1.g00040.1.am.mk, Zpz_sc00042.1.g00280.1.sm.mk, Zpz_sc01438.1.g00060.1.am.mk, Zpz_sc01383.1.g00100.1.sm.mk, Zpz_sc02239.1.g00040.1.am.mk, Zpz_sc00354.1.g00030.1.sm.mkhc, Zpz_sc00663.1.g00050.1.sm.mk, Zpz_sc04147.1.g00040.1.sm.mk, Zpz_sc00834.1.g00040.1.sm.mkhc, Zpz_sc02273.1.g00040.1.sm.mk, Zpz_sc02584.1.g00080.1.am.mkhc, Zpz_sc05023.1.g00020.1.am.mk,
Zpz_sc02988.1.g00020.1.am.mk, Zpz_sc00274.1.g00110.1.am.mkhc, Zpz_sc00875.1.g00020.1.am.mk, Zpz_sc00631.1.g00190.1.sm.mkhc, Zpz_sc00585.1.g00230.1.sm.mk, Zpz_sc00851.1.g00020.1.am.mk, Zpz_sc00952.1.g00130.1.am.mk, Zpz_sc01003.1.g00080.1.sm.mkhc, Zpz_sc00443.1.g00010.1.sm.mk, Zpz_sc00802.1.g00160.1.am.mkhc, Zpz_sc03576.1.g00020.1.sm.mkhc, Zpz_sc00703.1.g00110.1.sm.mkhc, Zpz_sc02238.1.g00030.1.sm.mk, Zpz_sc00699.1.g00030.1.am.mkhc, Zpz_sc00337.1.g00240.1.am.mk, Zpz_sc01184.1.g00010.1.sm.mk, Zpz_sc03513.1.g00010.1.am.mk, Zpz_sc03000.1.g00040.1.am.mk, Zpz_sc01335.1.g00050.1.am.mk, Zpz_sc02874.1.g00040.1.sm.mk, Zpz_sc01012.1.g00160.1.am.mk, Zpz_sc00578.1.g00060.1.sm.mkhc, Zpz_sc02100.1.g00050.1.sm.mkhc, Zpz_sc00870.1.g00190.1.sm.mk, Zpz_sc01250.1.g00180.1.sm.mkhc,
Zpz_sc03371.1.g00050.1.sm.mkhc, Zpz_sc02052.1.g00110.1.am.mk, Zpz_sc00851.1.g00010.1.sm.mk, Zpz_sc00289.1.g00050.1.sm.mk, Zpz_sc00900.1.g00110.1.sm.mkhc, Zpz_sc00281.1.g00590.1.am.mk, Zpz_sc00037.1.g00170.1.am.mk, Zpz_sc04326.1.g00020.1.am.mk, Zpz_sc00382.1.g00160.1.sm.mk, Zpz_sc00697.1.g00420.1.sm.mkhc, Zpz_sc02331.1.g00080.1.am.mk, Zpz_sc01043.1.g00110.1.am.mkhc, Zpz_sc02098.1.g00020.1.sm.mkhc, Zpz_sc00891.1.g00170.1.sm.mk, Zpz_sc00281.1.g00290.1.am.mk, Zpz_sc00684.1.g00090.1.sm.mkhc, Zpz_sc00003.1.g01010.1.am.mk, Zpz_sc00709.1.g00010.1.sm.mkhc, Zpz_sc02998.1.g00050.1.am.mk, Zpz_sc00477.1.g00100.1.sm.mkhc, Zpz_sc00058.1.g00200.1.sm.mk, Zpz_sc02670.1.g00040.1.sm.mkhc, Zpz_sc00057.1.g00370.1.sm.mkhc, Zpz_sc00708.1.g00100.1.sm.mkhc, Zpz_sc02352.1.g00090.1.am.mk,
Zpz_sc00286.1.g00390.1.sm.mk, Zpz_sc00796.1.g00170.1.sm.mkhc, Zpz_sc00086.1.g00450.1.sm.mk, Zpz_sc02124.1.g00080.1.sm.mk, Zpz_sc00589.1.g00080.1.am.mk, Zpz_sc01537.1.g00010.1.sm.mkhc, Zpz_sc00298.1.g00010.1.sm.mk, Zpz_sc00270.1.g00020.1.sm.mk, Zpz_sc00956.1.g00100.1.sm.mkhc, Zpz_sc00462.1.g00190.1.am.mk, Zpz_sc04175.1.g00020.1.sm.mkhc, Zpz_sc00980.1.g00100.1.am.mkhc, Zpz_sc06659.1.g00010.1.sm.mk, Zpz_sc04016.1.g00050.1.sm.mkhc, Zpz_sc00081.1.g00200.1.am.mk, Zpz_sc03658.1.g00050.1.am.mk, Zpz_sc00001.1.g03220.1.am.mk, Zpz_sc00124.1.g00050.1.sm.mkhc, Zpz_sc02052.1.g00100.1.am.mk, Zpz_sc00167.1.g00060.1.am.mk, Zpz_sc01482.1.g00020.1.sm.mkhc, Zpz_sc01742.1.g00030.1.am.mk, Zpz_sc00032.1.g00370.1.sm.mk, Zpz_sc01485.1.g00140.1.am.mk, Zpz_sc02084.1.g00130.1.am.mk,
Zpz_sc00012.1.g00760.1.am.mk, Zpz_sc00562.1.g00220.1.sm.mkhc, Zpz_sc06241.1.g00030.1.sm.mk, Zpz_sc03083.1.g00050.1.sm.mk, Zpz_sc00845.1.g00320.1.sm.mkhc, Zpz_sc00246.1.g00540.1.am.mk, Zpz_sc00205.1.g00120.1.am.mkhc, Zpz_sc03993.1.g00040.1.sm.mk, Zpz_sc00005.1.g00070.1.am.mk, Zpz_sc02794.1.g00070.1.am.mk, Zpz_sc00060.1.g00370.1.sm.mkhc, Zpz_sc01509.1.g00060.1.sm.mk, Zpz_sc01056.1.g00010.1.am.mk, Zpz_sc01068.1.g00060.1.sm.mkhc, Zpz_sc01175.1.g00030.1.am.mk, Zpz_sc00626.1.g00070.1.am.mk, Zpz_sc01182.1.g00090.1.sm.mkhc, Zpz_sc00617.1.g00020.1.sm.mk, Zpz_sc00140.1.g00090.1.am.mk, Zpz_sc00423.1.g00150.1.am.mk, Zpz_sc00046.1.g00850.1.am.mk, Zpz_sc00034.1.g00840.1.es.mkhc, Zpz_sc02009.1.g00090.1.sm.mk, Zpz_sc00097.1.g00650.1.sm.mkhc, Zpz_sc03890.1.g00030.1.am.mk,
Zpz_sc00620.1.g00130.1.am.mkhc, Zpz_sc00690.1.g00200.1.sm.mkhc, Zpz_sc00309.1.g00180.1.am.mk, Zpz_sc02955.1.g00010.1.am.mk, Zpz_sc00361.1.g00110.1.am.mkhc, Zpz_sc01928.1.g00090.1.am.mk, Zpz_sc04444.1.g00020.1.am.mk, Zpz_sc01012.1.g00150.1.am.mk, Zpz_sc01945.1.g00080.1.am.mkhc, Zpz_sc01126.1.g00180.1.sm.mk, Zpz_sc00843.1.g00020.1.sm.mkhc, Zpz_sc01516.1.g00220.1.am.mk, Zpz_sc02964.1.g00020.1.am.mk, Zpz_sc03075.1.g00110.1.sm.mkhc, Zpz_sc02781.1.g00010.1.am.mk, Zpz_sc01127.1.g00040.1.sm.mkhc, Zpz_sc00495.1.g00120.1.es.mkhc, Zpz_sc03258.1.g00010.1.am.mk, Zpz_sc01843.1.g00090.1.am.mk, Zpz_sc02015.1.g00010.1.am.mk, Zpz_sc01714.1.g00030.1.sm.mk, Zpz_sc03319.1.g00050.1.sm.mk, Zpz_sc01202.1.g00120.1.sm.mk, Zpz_sc02075.1.g00170.1.sm.mkhc, Zpz_sc10118.1.g00020.1.am.mk,
Zpz_sc00724.1.g00140.1.sm.mkhc, Zpz_sc00148.1.g00100.1.sm.mkhc, Zpz_sc01446.1.g00100.1.sm.mkhc, Zpz_sc02549.1.g00080.1.sm.mkhc, Zpz_sc00946.1.g00120.1.am.mk, Zpz_sc00440.1.g00060.1.am.mk, Zpz_sc03412.1.g00010.1.am.mk, Zpz_sc00022.1.g00760.1.sm.mk, Zpz_sc00928.1.g00040.1.sm.mkhc, Zpz_sc03054.1.g00040.1.sm.mkhc, Zpz_sc01708.1.g00030.1.am.mk, Zpz_sc00262.1.g00120.1.am.mk, Zpz_sc00150.1.g00300.1.sm.mkhc, Zpz_sc00048.1.g00470.1.sm.mk, Zpz_sc03763.1.g00040.1.sm.mkhc, Zpz_sc01944.1.g00030.1.sm.mkhc, Zpz_sc00921.1.g00040.1.sm.mk, Zpz_sc02777.1.g00040.1.sm.mkhc, Zpz_sc00036.1.g00070.1.sm.mk, Zpz_sc00443.1.g00310.1.sm.mkhc, Zpz_sc04149.1.g00010.1.sm.mk, Zpz_sc00013.1.g01420.1.sm.mk, Zpz_sc01783.1.g00090.1.sm.mk, Zpz_sc01003.1.g00040.1.am.mk, Zpz_sc00398.1.g00350.1.sm.mkhc,
Zpz_sc09005.1.g00010.1.am.mk, Zpz_sc03431.1.g00040.1.sm.mkhc, Zpz_sc03991.1.g00030.1.am.mk, Zpz_sc04328.1.g00010.1.am.mk, Zpz_sc01154.1.g00190.1.am.mk, Zpz_sc00496.1.g00260.1.sm.mkhc, Zpz_sc04189.1.g00030.1.am.mkhc, Zpz_sc00466.1.g00070.1.am.mk, Zpz_sc00511.1.g00310.1.am.mk, Zpz_sc01503.1.g00070.1.sm.mk, Zpz_sc04651.1.g00050.1.am.mk, Zpz_sc00480.1.g00260.1.sm.mkhc, Zpz_sc05064.1.g00010.1.sm.mk, Zpz_sc03184.1.g00010.1.sm.mk, Zpz_sc02357.1.g00080.1.sm.mkhc, Zpz_sc00254.1.g00240.1.am.mk, Zpz_sc02138.1.g00060.1.sm.mkhc, Zpz_sc01584.1.g00050.1.am.mk, Zpz_sc00004.1.g01320.1.am.mk, Zpz_sc02370.1.g00130.1.am.mk, Zpz_sc01833.1.g00030.1.am.mk, Zpz_sc00016.1.g00150.1.sm.mk, Zpz_sc00223.1.g00060.1.am.mk, Zpz_sc00242.1.g00200.1.sm.mkhc, Zpz_sc01853.1.g00090.1.am.mk,
Zpz_sc01978.1.g00090.1.sm.mk, Zpz_sc03605.1.g00050.1.am.mk, Zpz_sc01074.1.g00140.1.sm.mk, Zpz_sc00031.1.g01140.1.am.mk, Zpz_sc00777.1.g00030.1.sm.mk, Zpz_sc02385.1.g00050.1.am.mk, Zpz_sc00629.1.g00050.1.am.mk, Zpz_sc00808.1.g00080.1.am.mk, Zpz_sc02563.1.g00090.1.am.mkhc, Zpz_sc00107.1.g00470.1.sm.mkhc, Zpz_sc00057.1.g00200.1.am.mk, Zpz_sc08499.1.g00010.1.sm.mk, Zpz_sc00712.1.g00190.1.am.mk, Zpz_sc00385.1.g00350.1.sm.mk, Zpz_sc00462.1.g00140.1.sm.mk, Zpz_sc02256.1.g00020.1.sm.mk, Zpz_sc01341.1.g00080.1.sm.mkhc, Zpz_sc00181.1.g00570.1.am.mk, Zpz_sc00143.1.g00550.1.sm.mk, Zpz_sc00046.1.g00320.1.sm.mk, Zpz_sc00381.1.g00110.1.am.mk, Zpz_sc03448.1.g00070.1.sm.mkhc, Zpz_sc02876.1.g00020.1.am.mk, Zpz_sc06413.1.g00010.1.am.mk, Zpz_sc00462.1.g00200.1.am.mk,
Zpz_sc01902.1.g00080.1.sm.mkhc, Zpz_sc01957.1.g00010.1.am.mk, Zpz_sc03925.1.g00040.1.am.mkhc, Zpz_sc00911.1.g00220.1.am.mkhc, Zpz_sc01988.1.g00140.1.am.mk, Zpz_sc00003.1.g01900.1.am.mk, Zpz_sc00747.1.g00060.1.am.mk, Zpz_sc00391.1.g00240.1.sm.mkhc, Zpz_sc00148.1.g00170.1.sm.mkhc, Zpz_sc00702.1.g00100.1.am.mk, Zpz_sc00281.1.g00120.1.sm.mk, Zpz_sc00561.1.g00180.1.sm.mkhc, Zpz_sc00115.1.g00570.1.sm.mk, Zpz_sc04189.1.g00010.1.sm.mk, Zpz_sc04541.1.g00010.1.am.mk, Zpz_sc00412.1.g00340.1.sm.mkhc, Zpz_sc00009.1.g00070.1.am.mk, Zpz_sc01069.1.g00100.1.am.mk, Zpz_sc03823.1.g00060.1.sm.mk, Zpz_sc01612.1.g00130.1.sm.mk, Zpz_sc01562.1.g00050.1.sm.mkhc, Zpz_sc00359.1.g00060.1.am.mk, Zpz_sc01919.1.g00180.1.sm.mk, Zpz_sc00275.1.g00120.1.sm.mkhc, Zpz_sc00404.1.g00150.1.sm.mk,
Zpz_sc04849.1.g00020.1.sm.mk, Zpz_sc00012.1.g00240.1.sm.mkhc, Zpz_sc02474.1.g00010.1.am.mk, Zpz_sc02323.1.g00030.1.am.mk, Zpz_sc01572.1.g00030.1.am.mk, Zpz_sc00480.1.g00270.1.sm.mkhc, Zpz_sc00014.1.g00370.1.am.mk, Zpz_sc03356.1.g00010.1.am.mk, Zpz_sc02206.1.g00120.1.sm.mk, Zpz_sc00535.1.g00040.1.sm.mkhc, Zpz_sc00547.1.g00020.1.am.mk, Zpz_sc01503.1.g00050.1.am.mk, Zpz_sc02761.1.g00010.1.am.mk, Zpz_sc00898.1.g00070.1.am.mk, Zpz_sc00104.1.g00510.1.sm.mk, Zpz_sc00529.1.g00010.1.sm.mk, Zpz_sc02770.1.g00100.1.am.mk, Zpz_sc00516.1.g00100.1.sm.mkhc, Zpz_sc01572.1.g00010.1.am.mk, Zpz_sc00521.1.g00270.1.sm.mkhc, Zpz_sc01025.1.g00130.1.am.mk, Zpz_sc03340.1.g00040.1.am.mk, Zpz_sc00001.1.g02770.1.am.mk, Zpz_sc00960.1.g00020.1.am.mk, Zpz_sc00350.1.g00140.1.sm.mkhc,
Zpz_sc00552.1.g00020.1.am.mk, Zpz_sc01941.1.g00050.1.am.mk, Zpz_sc00225.1.g00180.1.sm.mk, Zpz_sc02731.1.g00050.1.sm.mkhc, Zpz_sc01483.1.g00200.1.sm.mkhc, Zpz_sc02193.1.g00100.1.sm.mk, Zpz_sc00866.1.g00140.1.sm.mkhc, Zpz_sc00253.1.g00310.1.sm.mk, Zpz_sc00660.1.g00040.1.am.mk, Zpz_sc01725.1.g00040.1.sm.mk, Zpz_sc05924.1.g00010.1.sm.mk, Zpz_sc00150.1.g00210.1.sm.mk, Zpz_sc06167.1.g00010.1.sm.mk, Zpz_sc04248.1.g00050.1.am.mk, Zpz_sc00414.1.g00150.1.sm.mk, Zpz_sc01110.1.g00100.1.am.mkhc, Zpz_sc03462.1.g00020.1.am.mk, Zpz_sc01459.1.g00010.1.sm.mkhc, Zpz_sc00703.1.g00090.1.am.mk, Zpz_sc03901.1.g00020.1.sm.mk, Zpz_sc01891.1.g00030.1.sm.mk, Zpz_sc00121.1.g00630.1.am.mkhc, Zpz_sc05847.1.g00010.1.sm.mkhc, Zpz_sc00046.1.g00560.1.am.mkhc, Zpz_sc00559.1.g00240.1.am.mk,
Zpz_sc00160.1.g00310.1.am.mk, Zpz_sc00410.1.g00160.1.sm.mk, Zpz_sc03976.1.g00040.1.sm.mk, Zpz_sc00332.1.g00160.1.sm.mkhc, Zpz_sc00269.1.g00110.1.sm.mkhc, Zpz_sc00557.1.g00170.1.am.mk, Zpz_sc00239.1.g00190.1.sm.mkhc, Zpz_sc01811.1.g00060.1.sm.mk, Zpz_sc00586.1.g00260.1.sm.mk, Zpz_sc00915.1.g00010.1.am.mk, Zpz_sc01668.1.g00110.1.am.mk, Zpz_sc00027.1.g00530.1.sm.mkhc, Zpz_sc00482.1.g00080.1.sm.mkhc, Zpz_sc00155.1.g00200.1.am.mkhc, Zpz_sc00823.1.g00070.1.sm.mk, Zpz_sc00004.1.g00110.1.sm.mk, Zpz_sc00312.1.g00310.1.am.mk, Zpz_sc00088.1.g00570.1.sm.mkhc, Zpz_sc00309.1.g00030.1.sm.mkhc, Zpz_sc01899.1.g00030.1.sm.mk, Zpz_sc04582.1.g00010.1.sm.mk, Zpz_sc01108.1.g00180.1.sm.mk, Zpz_sc00140.1.g00500.1.am.mk, Zpz_sc00060.1.g00480.1.sm.mkhc, Zpz_sc02788.1.g00080.1.am.mk,
Zpz_sc00323.1.g00010.1.sm.mk, Zpz_sc01937.1.g00040.1.am.mk, Zpz_sc00549.1.g00110.1.am.mk, Zpz_sc01755.1.g00080.1.am.mk, Zpz_sc03837.1.g00070.1.sm.mk, Zpz_sc00457.1.g00030.1.sm.mkhc, Zpz_sc00469.1.g00020.1.am.mk, Zpz_sc03644.1.g00030.1.am.mk, Zpz_sc01275.1.g00170.1.am.mk, Zpz_sc00580.1.g00040.1.am.mk, Zpz_sc01135.1.g00010.1.sm.mkhc, Zpz_sc00461.1.g00320.1.sm.mkhc, Zpz_sc00174.1.g00450.1.sm.mkhc, Zpz_sc00185.1.g00130.1.am.mk, Zpz_sc02788.1.g00060.1.am.mk, Zpz_sc02451.1.g00090.1.sm.mkhc, Zpz_sc05668.1.g00010.1.sm.mk, Zpz_sc00258.1.g00110.1.am.mk, Zpz_sc03740.1.g00080.1.am.mk, Zpz_sc01536.1.g00040.1.am.mk, Zpz_sc04650.1.g00040.1.am.mk, Zpz_sc00298.1.g00250.1.am.mk, Zpz_sc01286.1.g00080.1.sm.mkhc, Zpz_sc03988.1.g00030.1.am.mk, Zpz_sc00576.1.g00170.1.sm.mk,
Zpz_sc00643.1.g00070.1.am.mkhc, Zpz_sc01763.1.g00110.1.am.mkhc, Zpz_sc02146.1.g00090.1.am.mkhc, Zpz_sc01192.1.g00220.1.sm.mkhc, Zpz_sc01993.1.g00050.1.sm.mkhc, Zpz_sc00363.1.g00230.1.sm.mk, Zpz_sc01881.1.g00020.1.am.mkhc, Zpz_sc02836.1.g00030.1.sm.mkhc, Zpz_sc01844.1.g00050.1.am.mk, Zpz_sc00221.1.g00100.1.am.mkhc, Zpz_sc00164.1.g00470.1.am.mk, Zpz_sc00668.1.g00010.1.sm.mkhc, Zpz_sc00686.1.g00190.1.am.mk, Zpz_sc00554.1.g00120.1.sm.mkhc, Zpz_sc02471.1.g00090.1.am.mk, Zpz_sc00414.1.g00140.1.sm.mk, Zpz_sc03204.1.g00040.1.sm.mkhc, Zpz_sc00258.1.g00280.1.sm.mk, Zpz_sc03727.1.g00020.1.sm.mk, Zpz_sc00108.1.g00170.1.sm.mkhc, Zpz_sc04224.1.g00030.1.sm.mk, Zpz_sc00563.1.g00180.1.sm.mkhc, Zpz_sc01689.1.g00120.1.sm.mk, Zpz_sc00406.1.g00260.1.sm.mk, Zpz_sc02481.1.g00110.1.sm.mk,
Zpz_sc00906.1.g00110.1.sm.mkhc, Zpz_sc00388.1.g00170.1.sm.mk, Zpz_sc00497.1.g00230.1.sm.mkhc, Zpz_sc03764.1.g00010.1.am.mk, Zpz_sc04110.1.g00040.1.am.mkhc, Zpz_sc01864.1.g00080.1.am.mk, Zpz_sc03798.1.g00030.1.sm.mkhc, Zpz_sc01220.1.g00210.1.sm.mk, Zpz_sc00180.1.g00510.1.sm.mkhc, Zpz_sc02181.1.g00140.1.sm.mkhc, Zpz_sc00004.1.g01480.1.sm.mkhc, Zpz_sc01857.1.g00090.1.sm.mkhc, Zpz_sc00072.1.g00480.1.sm.mkhc, Zpz_sc02147.1.g00030.1.am.mk, Zpz_sc00378.1.g00210.1.am.mk, Zpz_sc01621.1.g00080.1.sm.mkhc, Zpz_sc00407.1.g00070.1.am.mk, Zpz_sc01243.1.g00010.1.am.mk, Zpz_sc04056.1.g00030.1.am.mk, Zpz_sc00002.1.g00140.1.sm.mk, Zpz_sc00403.1.g00100.1.sm.mk, Zpz_sc01168.1.g00210.1.sm.mkhc, Zpz_sc02162.1.g00100.1.am.mk, Zpz_sc01888.1.g00040.1.am.mk, Zpz_sc05008.1.g00050.1.sm.mk,
Zpz_sc02257.1.g00090.1.sm.mk, Zpz_sc02427.1.g00010.1.sm.mkhc, Zpz_sc00018.1.g00850.1.sm.mkhc, Zpz_sc01369.1.g00020.1.sm.mk, Zpz_sc01256.1.g00090.1.sm.mkhc, Zpz_sc02166.1.g00080.1.sm.mkhc, Zpz_sc00140.1.g00470.1.sm.mkhc, Zpz_sc00645.1.g00280.1.sm.mk, Zpz_sc03546.1.g00030.1.sm.mk, Zpz_sc00257.1.g00270.1.am.mk, Zpz_sc00568.1.g00200.1.sm.mk, Zpz_sc00615.1.g00130.1.am.mk, Zpz_sc02362.1.g00070.1.am.mk, Zpz_sc01789.1.g00090.1.sm.mkhc, Zpz_sc00090.1.g00370.1.am.mk, Zpz_sc02440.1.g00010.1.sm.mk, Zpz_sc00596.1.g00340.1.am.mkhc, Zpz_sc00058.1.g00780.1.sm.mkhc, Zpz_sc01912.1.g00010.1.sm.mk, Zpz_sc00251.1.g00110.1.am.mkhc, Zpz_sc02475.1.g00110.1.am.mk, Zpz_sc00406.1.g00230.1.sm.mkhc, Zpz_sc01101.1.g00220.1.sm.mk, Zpz_sc00228.1.g00140.1.am.mk, Zpz_sc00883.1.g00180.1.sm.mkhc,
Zpz_sc01653.1.g00170.1.am.mk, Zpz_sc00149.1.g00620.1.am.mk, Zpz_sc03231.1.g00030.1.sm.mk, Zpz_sc01397.1.g00120.1.sm.mkhc, Zpz_sc00023.1.g00110.1.am.mk, Zpz_sc01700.1.g00110.1.sm.mk, Zpz_sc00518.1.g00080.1.sm.mkhc, Zpz_sc01124.1.g00020.1.sm.mkhc, Zpz_sc00604.1.g00060.1.sm.mk, Zpz_sc03450.1.g00070.1.am.mk, Zpz_sc00276.1.g00140.1.am.mk, Zpz_sc00020.1.g00470.1.sm.mkhc, Zpz_sc01110.1.g00040.1.sm.mk, Zpz_sc00491.1.g00330.1.sm.mkhc, Zpz_sc03640.1.g00040.1.sm.mk, Zpz_sc03564.1.g00020.1.am.mk, Zpz_sc00665.1.g00300.1.sm.mkhc, Zpz_sc00641.1.g00140.1.sm.mkhc, Zpz_sc01525.1.g00180.1.sm.mk, Zpz_sc00260.1.g00240.1.sm.mkhc, Zpz_sc00091.1.g00660.1.sm.mk, Zpz_sc02056.1.g00040.1.am.mk, Zpz_sc01655.1.g00080.1.sm.mkhc, Zpz_sc01757.1.g00010.1.am.mk, Zpz_sc00002.1.g01810.1.sm.mk,
Zpz_sc03935.1.g00030.1.sm.mk, Zpz_sc11651.1.g00010.1.am.mk, Zpz_sc02229.1.g00110.1.am.mk, Zpz_sc00029.1.g01020.1.sm.mk, Zpz_sc00206.1.g00420.1.sm.mkhc, Zpz_sc00001.1.g03330.1.am.mk, Zpz_sc00807.1.g00070.1.sm.mk, Zpz_sc01894.1.g00120.1.am.mk, Zpz_sc04175.1.g00010.1.am.mk, Zpz_sc00285.1.g00060.1.sm.mk, Zpz_sc01146.1.g00270.1.sm.mk, Zpz_sc00655.1.g00090.1.am.mk, Zpz_sc00621.1.g00120.1.am.mk, Zpz_sc01401.1.g00020.1.am.mkhc, Zpz_sc00341.1.g00380.1.am.mkhc, Zpz_sc03992.1.g00050.1.am.mk, Zpz_sc00077.1.g00120.1.sm.mkhc, Zpz_sc02597.1.g00100.1.am.mk, Zpz_sc01326.1.g00040.1.sm.mkhc, Zpz_sc00548.1.g00080.1.am.mk, Zpz_sc01367.1.g00020.1.am.mkhc, Zpz_sc00003.1.g00240.1.sm.mkhc, Zpz_sc02048.1.g00100.1.sm.mkhc, Zpz_sc00026.1.g00720.1.am.mk, Zpz_sc00395.1.g00450.1.sm.mk,
Zpz_sc03069.1.g00080.1.am.mk, Zpz_sc03282.1.g00010.1.am.mk, Zpz_sc02932.1.g00150.1.am.mk, Zpz_sc00441.1.g00080.1.es.mkhc, Zpz_sc00045.1.g00630.1.am.mk, Zpz_sc00814.1.g00030.1.am.mk, Zpz_sc00111.1.g00310.1.sm.mk, Zpz_sc00088.1.g00830.1.sm.mk, Zpz_sc00418.1.g00110.1.sm.mkhc, Zpz_sc00015.1.g00700.1.am.mk, Zpz_sc00175.1.g00680.1.sm.mk, Zpz_sc00003.1.g01230.1.am.mkhc, Zpz_sc02445.1.g00010.1.sm.mk, Zpz_sc00090.1.g00310.1.am.mkhc, Zpz_sc00680.1.g00040.1.am.mk, Zpz_sc00006.1.g00480.1.sm.mkhc, Zpz_sc00148.1.g00360.1.sm.mk, Zpz_sc00462.1.g00050.1.sm.mkhc, Zpz_sc01486.1.g00110.1.am.mk, Zpz_sc00269.1.g00140.1.sm.mkhc, Zpz_sc00058.1.g00730.1.am.mk, Zpz_sc00016.1.g01530.1.am.mk, Zpz_sc00435.1.g00420.1.am.mk, Zpz_sc01164.1.g00140.1.am.mk, Zpz_sc00560.1.g00220.1.sm.mk,
Zpz_sc00630.1.g00020.1.am.mk, Zpz_sc00135.1.g00130.1.sm.mkhc, Zpz_sc00915.1.g00090.1.sm.mk, Zpz_sc03995.1.g00020.1.am.mk, Zpz_sc01430.1.g00010.1.am.mk, Zpz_sc03377.1.g00050.1.sm.mk, Zpz_sc01464.1.g00090.1.sm.mkhc, Zpz_sc02285.1.g00010.1.sm.mk, Zpz_sc00244.1.g00400.1.sm.mk, Zpz_sc00301.1.g00090.1.sm.mkhc, Zpz_sc03130.1.g00100.1.sm.mkhc, Zpz_sc01482.1.g00120.1.sm.mkhc, Zpz_sc00817.1.g00240.1.am.mk, Zpz_sc00362.1.g00070.1.sm.mk, Zpz_sc01072.1.g00220.1.sm.mk, Zpz_sc01456.1.g00020.1.sm.mkhc, Zpz_sc02968.1.g00070.1.sm.mkhc, Zpz_sc00981.1.g00170.1.am.mk, Zpz_sc03024.1.g00090.1.am.mk, Zpz_sc00003.1.g01710.1.sm.mk, Zpz_sc00425.1.g00120.1.am.mk, Zpz_sc00064.1.g00140.1.sm.mk, Zpz_sc02032.1.g00170.1.sm.mk, Zpz_sc00210.1.g00150.1.am.mk, Zpz_sc00083.1.g00200.1.sm.mkhc,
Zpz_sc03168.1.g00020.1.am.mk, Zpz_sc03944.1.g00070.1.sm.mkhc, Zpz_sc08226.1.g00010.1.am.mk, Zpz_sc04159.1.g00020.1.am.mk, Zpz_sc00008.1.g01110.1.am.mkhc, Zpz_sc04523.1.g00030.1.am.mk, Zpz_sc00891.1.g00160.1.sm.mkhc, Zpz_sc00034.1.g00620.1.sm.mk, Zpz_sc01159.1.g00120.1.sm.mkhc, Zpz_sc01417.1.g00100.1.sm.mkhc, Zpz_sc00240.1.g00420.1.am.mk, Zpz_sc00180.1.g00520.1.sm.mk, Zpz_sc00622.1.g00140.1.sm.mk, Zpz_sc00237.1.g00460.1.am.mk, Zpz_sc00435.1.g00310.1.am.mkhc, Zpz_sc01118.1.g00060.1.sm.mkhc, Zpz_sc00527.1.g00210.1.am.mk, Zpz_sc00470.1.g00200.1.am.mk, Zpz_sc00286.1.g00140.1.am.mk, Zpz_sc00208.1.g00440.1.am.mk, Zpz_sc06603.1.g00010.1.am.mk, Zpz_sc00812.1.g00120.1.sm.mk, Zpz_sc01122.1.g00180.1.am.mk, Zpz_sc00948.1.g00020.1.am.mk, Zpz_sc00853.1.g00210.1.es.mkhc
